A KEGG organism pathway
Organism: Shewanella eurypsychrophilus (Prokaryotes > Bacteria > other Gammaproteobacteria > Shewanella)
Genes are placed on KEGG's reference pathway by orthology. The organism may not use every step.

[Reactions]
* Malonyl-CoA + Acyl-carrier protein => Malonyl-[acyl-carrier protein]. Malonyl-CoA + Acyl-carrier protein <=> CoA + Malonyl-[acyl-carrier protein] (R01626, EC 2.3.1.39). Catalysed by [acyl-carrier-protein] S-malonyltransferase: fabD (FM038_010135).
* Apo-[acyl-carrier protein] => Acyl-carrier protein. CoA + Apo-[acyl-carrier protein] <=> Adenosine 3',5'-bisphosphate + Acyl-carrier protein (R01625, EC 2.7.8.7). Catalysed by holo-[acyl-carrier protein] synthase: acpS (FM038_005780).

[Other genes on the map]
* acpP (FM038_010145): acyl carrier protein [K02078]
* FM038_023625: acyl carrier protein [K02078]
* FM038_023630: acyl carrier protein [K02078]

The pathway described above: Mycolic acid biosynthesis - Shewanella eurypsychrophilus
KEGG pathway seur00074
Class: Metabolism > Lipid metabolism
